N-acetylneuraminate degradation in Ileibacterium valens

Class: Amino-sugar metabolism. Proteins placed by automatic annotation (unreviewed entries).

Sub-pathway: D-fructose 6-phosphate from N-acetylneuraminate
Step 3 of 5: N-acylglucosamine-6-phosphate 2-epimerase (EC 5.1.3.9). Genes: nanE (BO222_01250, A0A1U7NIU7)
  an N-acyl-D-glucosamine 6-phosphate = an N-acyl-D-mannosamine 6-phosphate [RHEA:23932]
Step 5 of 5: glucosamine-6-phosphate deaminase (EC 3.5.99.6). Genes: nagB (BO222_11170, A0A1U7NDF1)
  alpha-D-glucosamine 6-phosphate + H2O = beta-D-fructose 6-phosphate + NH4(+) [RHEA:12172]
